XMP biosynthesis via de novo pathway in Musa balbisiana

Class: Purine metabolism. Proteins placed by automatic annotation (unreviewed entries).

Sub-pathway: XMP from IMP
Step 1 of 1: IMP dehydrogenase (EC 1.1.1.205). Genes: C4D60_Mb05t19810 (A0A4S8JXD6), C4D60_Mb11t20870 (A0A4V4H5N6)
  IMP + NAD(+) + H2O = XMP + NADH + H(+) [RHEA:11708]
